Escherichia coli Nissle 1917: enzymatic reactions outside pathways, EC 1.4

Source: ECOL316435-WGSCyc

Reactions:
- a D-amino acid + H2O + an oxidized electron acceptor <=> H+ + a 2-oxo carboxylate + ammonia + a reduced electron acceptor (EC 1.4.99.1; DAADEHYDROG-RXN)
   enzyme: D-amino acid dehydrogenase small subunit, encoded by GNBM-2454
